5-methoxycarbonylmethyl-2-thiouridine-tRNA biosynthesis in Rhizopus azygosporus

Class: tRNA modification. Proteins placed by automatic annotation (unreviewed entries).

Other members. Genes: ELP2_1 (CU097_002535, A0A367IQT2), ELP5_1 (CU097_003703, A0A367IZ98), CTU2_1 (CU097_000026, A0A367J3P2), CTU2_2 (CU097_008513, A0A367J5V5), CU097_002757 (A0A367J945), ELP4_1 (CU097_009788, A0A367JDK1), CU097_011939 (A0A367JM10), ELP2_2 (CU097_013448, A0A367JVN3), ELP5_2 (CU097_010446, A0A367JWI0), NCS6 (CU097_013409, A0A367K1U2), ELP6_1 (CU097_008007, A0A367K4U1), ELP6_2 (CU097_010212, A0A367K7U6), URM1 (CU097_015427, A0A367KBG5), ELP4_2 (CU097_015666, A0A367KD12)
